Organism: Streptococcus symci. Proteins placed by automatic annotation (unreviewed entries).

Sub-pathway: malonyl-CoA from acetyl-CoA
Step 1 of 1: biotin carboxylase (EC 6.3.4.14). Genes: accC (FJN11_01665, A0A501PE57)
  N(6)-biotinyl-L-lysyl-[protein] + hydrogencarbonate + ATP = N(6)-carboxybiotinyl-L-lysyl-[protein] + ADP + phosphate + H(+) [RHEA:13501]
Step 1 of 1: acetyl-CoA carboxytransferase (EC 2.1.3.15). Genes: FJN11_01675 (A0A501PCY1), accD (FJN11_01670, A0A501PDQ1)
  N(6)-carboxybiotinyl-L-lysyl-[protein] + acetyl-CoA = N(6)-biotinyl-L-lysyl-[protein] + malonyl-CoA [RHEA:54728]

Pathway: malonyl-CoA biosynthesis (lipid metabolism) in Streptococcus symci.
